NPHP1 deletion syndrome
Pan troglodytes pathway, WikiPathways WP5399
This pathway was inferred from Homo sapiens pathway WP5399.gpml (WP5399_r134656) with a 100.0% conversion rate.
Classified as: kidney cell; disease of mental health; nephronophthisis 3; nephronophthisis; ciliopathy; disease pathway; kidney disease

Mutations or loss of NPHP1 cause nephronophthisis (NPHP), a rare genetic disorder. Due to the involvement of NPHP1 in ciliary function and cellular orientation in kidney, the main symptoms of the disorder are found in kidney development and function.  Howevre, as in many ciliopathies, neuronal functions are also affected, causing psychiatric disorders.

Interactions (the order is not curated; it follows the arrows of the diagram):
1. PTK2B => PTK2B (stimulated by NPHP1; PMID 11493697)
2. PTK2B stimulates (MAPK1, MAPK3) (PMID 11493697)
3. NPHP1 binds INVS (PMID 12872123)
4. NPHP1 binds BCAR1:FLNB:FLNA:PTK2B:FLNC complex (PMID 11493697, 10739664)
5. NPHP1 binds RPGRIP1L:NPHP4:NPHP transition zone complex:NPHP1 complex
6. INVS -> Primary cilia of renal tubular cells (PMID 12872123)
7. BCAR1:FLNB:FLNA:PTK2B:FLNC complex -> Establish cell polarity

Genes and proteins (11): MAPK1, RPGRIP1L, BCAR1, MAPK3, NPHP4, FLNB, FLNA, INVS, PTK2B, FLNC, NPHP1

Notes on components:
- BCAR1: CAS, CAS1, CASS1, CRKAS, P130Cas
- NPHP transition zone complex: Complex portal
References:
- Donaldson JC et al. (2000) Crk-associated substrate p130(Cas) interacts with nephrocystin and both proteins localize to cell-cell contacts of polarized epithelial cells. Exp Cell Res. PMID 10739664
- Benzing T et al. (2001) Nephrocystin interacts with Pyk2, p130(Cas), and tensin and triggers phosphorylation of Pyk2. Proc Natl Acad Sci U S A. PMID 11493697
- Otto EA et al. (2003) Mutations in INVS encoding inversin cause nephronophthisis type 2, linking renal cystic disease to the function of primary cilia and left-right axis determination. Nat Genet. PMID 12872123